Organism: Pisolithus tinctorius Marx 270. Proteins placed by automatic annotation (unreviewed entries).

Member: ribonucleoside-diphosphate reductase (EC 1.17.4.1). Genes: M404DRAFT_139590 (A0A0C3NZ69)
  a 2'-deoxyribonucleoside 5'-diphosphate + [thioredoxin]-disulfide + H2O = a ribonucleoside 5'-diphosphate + [thioredoxin]-dithiol [RHEA:23252]

Pathway: DNA replication (genetic information processing) in Pisolithus tinctorius Marx 270.
